Synthesis and degradation of ketone bodies in Picrophilus torridus (strain ATCC 700027 / DSM 9790 / JCM 10055 / NBRC 100828)
Subsystem of Path2Models BMID000000141080, a genome-scale metabolic model of Picrophilus torridus (strain ATCC 700027 / DSM 9790 / JCM 10055 / NBRC 100828). It holds 2 reactions and 5 genes.
The model assigns no subsystems; reactions are grouped by the KEGG pathway of their KEGG reaction, so a group may be only a fragment of its pathway. Arrows are two-way because the pipeline did not curate directions.

- H(+) + CoA + (3S)-3-hydroxy-3-methylglutaryl-CoA(5-) <-> acetoacetyl-CoA(4-) + H2O + acetyl-CoA(4-) in the intracellular. acetyl-CoA:acetoacetyl-CoA C-acetyltransferase (thioester-hydrolysing, carboxymethyl-forming) (EC 2.3.3.10, 4.1.3.5), encoded by PTO0384.
- CoA + acetoacetyl-CoA(4-) <-> 2 acetyl-CoA(4-) in the intracellular. Acetyl-CoA:acetyl-CoA C-acetyltransferase (EC 2.3.1.16, 2.3.1.9), encoded by PTO0383 or PTO1023 or PTO1188 or PTO1505.